UDP-alpha-D-glucuronate biosynthesis in Gloeocapsopsis dulcis AAB1 = 1H9

Class: Nucleotide-sugar biosynthesis. Proteins placed by automatic annotation (unreviewed entries).

Sub-pathway: UDP-alpha-D-glucuronate from UDP-alpha-D-glucose
Step 1 of 1: UDP-glucose 6-dehydrogenase (EC 1.1.1.22). Genes: BWI75_19935 (A0A6N8FZM2)
  UDP-alpha-D-glucose + 2 NAD(+) + H2O = UDP-alpha-D-glucuronate + 2 NADH + 3 H(+) [RHEA:23596]
